Glutathione metabolism in Calothrix parasitica NIES-267

Class: Sulfur metabolism. Proteins placed by automatic annotation (unreviewed entries).

Member: glutathione gamma-glutamate hydrolase (EC 3.4.19.13); gamma-glutamyltransferase (EC 2.3.2.2). Genes: NIES267_02710 (A0A1Z4LHT7)
  an S-substituted glutathione + H2O = an S-substituted L-cysteinylglycine + L-glutamate [RHEA:59468]
  glutathione + H2O = L-cysteinylglycine + L-glutamate [RHEA:28807]
  an N-terminal (5-L-glutamyl)-[peptide] + an alpha-amino acid = 5-L-glutamyl amino acid + an N-terminal L-alpha-aminoacyl-[peptide] [RHEA:23904]
